Base excision repair - Francisella hispaniensis 3523
KEGG pathway fcn03410
Organism: Francisella hispaniensis 3523 (Prokaryotes > Bacteria > other Gammaproteobacteria > Francisella)
The steps and any description are KEGG's general ones. This genome's genes are matched to them by orthology.
Class: Genetic Information Processing > Replication and repair

Genes
- FN3523_1156: Endonuclease III [K10773; EC 3.2.2.-, 4.2.99.18]
- FN3523_1552: Uracil-DNA glycosylase [K03648; EC 3.2.2.27]
- FN3523_0653: DNA-3-methyladenine glycosylase II [K03652; EC 3.2.2.21]
- FN3523_0543: Formamidopyrimidine-DNA glycosylase [K10563; EC 3.2.2.23, 4.2.99.18]
- FN3523_0623: DNA-3-methyladenine glycosylase [K01246; EC 3.2.2.20]
- FN3523_0947: Exodeoxyribonuclease III [K01142; EC 3.1.11.2]
- FN3523_1668: DNA polymerase I [K02335; EC 2.7.7.7]
- FN3523_0511: Single-stranded-DNA-specific exonuclease recJ [K07462; EC 3.1.-.-]
- FN3523_1414: DNA ligase [K01972; EC 6.5.1.2]
